A KEGG organism pathway
Organism: Shouchella hunanensis (Prokaryotes > Bacteria > Bacilli > Shouchella)
The steps and any description are KEGG's general ones. This genome's genes are matched to them by orthology.

Genes
htpG (PQ477_13325): molecular chaperone HtpG [K04079]
PQ477_00500: tRNA-Met [K14230]
PQ477_03535: tRNA-Met [K14230]
PQ477_08110: tRNA-Met [K14230]
PQ477_14600: tRNA-Met [K14230]
PQ477_16425: tRNA-Met [K14230]
PQ477_16435: tRNA-Ile [K14230]
dnaK (PQ477_16155): molecular chaperone DnaK [K04043]
groL (PQ477_03430): chaperonin GroEL [K04077; EC 5.6.1.7]

This pathway is Integrated stress response (ISR) signaling pathway - Shouchella hunanensis.
KEGG pathway shua04156
Class: Cellular Processes > Cell growth and death
